Sec pathway in Elusimicrobium minutum Pei191

Genome GCF_000020145.1 (Other_Bacteria); 5 of 9 orthologous groups present.

- SecA, Preprotein translocase subunit SecA (COG0653): EMIN_RS00265 (WP_012414234.1, 866 aa)
- SecE, Preprotein translocase subunit SecE (COG0690): EMIN_RS08650 (WP_012415656.1, 63 aa)
- SecG, Protein translocase subunit SecG (COG1314): EMIN_RS06010 (WP_012415346.1, 100 aa)
- SecY, Preprotein translocase subunit SecY (COG0201): EMIN_RS07115 (WP_012415563.1, 446 aa)
- YidC, Membrane protein insertase Oxa1/YidC/SpoIIIJ (COG0706): EMIN_RS08420 (WP_012415428.1, 531 aa)
Not found in this genome: SecB (COG1952), Srp (COG0541), FtsY (COG0552), Oxa1 (COG1422)
